L-serine biosynthesis in Trabulsiella guamensis ATCC 49490

Class: Amino-acid biosynthesis. Proteins placed by automatic annotation (unreviewed entries).

Sub-pathway: L-serine from 3-phospho-D-glycerate
Step 1 of 3: phosphoglycerate dehydrogenase (EC 1.1.1.95); 2-oxoglutarate reductase (EC 1.1.1.399). Genes: serA (GTGU_02830, A0A085A5R8)
  (2R)-3-phosphoglycerate + NAD(+) = 3-phosphooxypyruvate + NADH + H(+) [RHEA:12641]
  (R)-2-hydroxyglutarate + NAD(+) = 2-oxoglutarate + NADH + H(+) [RHEA:49612]
Step 2 of 3: phosphoserine transaminase (EC 2.6.1.52). Genes: serC (GTGU_01078, A0A085AFZ4)
  O-phospho-L-serine + 2-oxoglutarate = 3-phosphooxypyruvate + L-glutamate [RHEA:14329]
  4-(phosphooxy)-L-threonine + 2-oxoglutarate = (R)-3-hydroxy-2-oxo-4-phosphooxybutanoate + L-glutamate [RHEA:16573]
Step 3 of 3: phosphoserine phosphatase (EC 3.1.3.3). Genes: serB (GTGU_01742, A0A085AC36)
  O-phospho-L-serine + H2O = L-serine + phosphate [RHEA:21208]
  O-phospho-D-serine + H2O = D-serine + phosphate [RHEA:24873]
